# interleukin-27 signaling pathway

Organism: Chlorocebus sabaeus
Source: Rat Genome Database Pathway Ontology annotations
Evidence codes: ISO sequence orthology

Interleukin-27, an interleukin-12 family member, it induces various T cell populations to differentiate and stimulates them to produce interleukin-10.

Genes annotated directly: ISO from PID (26):
EBI3, GATA3, IFNG, IL12A, IL12B, IL12RB1, IL12RB2, IL17A, IL18, IL1B, IL2, IL27, IL27RA, IL6, IL6ST, JAK1, JAK2, STAT1, STAT2, STAT3, STAT4, STAT5A, TBX21, TGFB1, TNF,
TYK2

Identifier: PW:0000916
Synonyms: Il-27 signaling pathway
Parent terms: is a interleukin-12 family mediated signaling pathway
